Peptidoglycan recycling in Stakelama tenebrarum

Class: Cell wall biogenesis. Proteins placed by automatic annotation (unreviewed entries).

Member: anhydro-N-acetylmuramic acid kinase (EC 2.7.1.170). Genes: anmK (G5C33_10600, A0A6G6Y5F7)
  1,6-anhydro-N-acetyl-beta-muramate + ATP + H2O = N-acetyl-D-muramate 6-phosphate + ADP + H(+) [RHEA:24952]
